Purine salvage in Wolinella succinogenes DSM 1740

Genome GCF_000196135.1 (Campylobacterota); 2 of 5 orthologous groups present.

- Apt, Adenine/guanine phosphoribosyltransferases (COG0503; EC 2.4.2.7): WS_RS06445 (WP_011139207.1, 182 aa)
- Hpt1, Hypoxanthine phosphoribosyltransferase (COG2236; EC  2.4.2.8;EC 2.4.2.22): WS_RS10245 (WP_011139948.1, 151 aa)
Not found in this genome: DeoD (COG0813), XapA (COG0005), HptA (COG0634)
